Organism: Dioscorea rotundata

Inferred computationally, by protein orthology, from the curated rice pathway; names of forms and residue numbers follow that pathway's proteins.

Steps in order:

Step 1: pantoyl lactone+beta-alanine->pantothenate
Inputs: pantoyl lactone + b-Ala
Outputs: PanK
Location: cytosol
Catalyst: DRNTG_20092, pantoate-beta-alanine ligase activity (EC 6.3.2.1)
Where:
  pantoyl lactone = (R)-pantolactone
  b-Ala = beta-alanine zwitterion
  PanK = (R)-pantothenate
Followed by: step 2

Step 2: Pantothenate kinase
Inputs: PanK + ATP
Outputs: ADP + PPanK
Location: cytosol
Catalyst: Pantothenate kinase.
Where:
  PPanK = (R)-4'-phosphonatopantothenate(3-)
  Pantothenate kinase. = any of LOC120261364, LOC120280492, LOC120261056
Follows, from another pathway: Pantoate--beta-alanine ligase

Members (4): DRNTG_20092, LOC120261056, LOC120261364, LOC120280492

Name of the pathway: Pantothenate and coenzyme A biosynthesis III
Plant Reactome R-DRO-1119394

Part of: Cofactor biosyntheses